16bestgem Ectocarpus crouaniorum 2c MALE: S-adenosyl-L-methionine cycle II
Organism: Ectocarpus crouaniorum
3 reactions and 4 genes.

1. S-Adenosyl-L-homocysteine hydrolase (ADENOSYLHOMOCYSTEINASE-RXN)
   S-adenosyl-L-homocysteine + H2O => L-homocysteine + adenosine  (cytosol)
   Genes: (E_crouaniorum_2c_M_contig37_11135_1) or (E_crouaniorum_2c_M_contig35_10593_1)

2. 5-methyltetrahydropteroyltri-L-glutamate:L-homocysteine S-methyltransferase (HOMOCYSMET-RXN)
   5-methyltetrahydropteroyl tri-L-glutamate + L-homocysteine => tetrahydropteroyl tri-L-glutamate + L-methionine  (cytosol)
   Genes: E_crouaniorum_2c_M_contig28_8368_1

3. ATP:L-methione S-adenosyltransferase (S-ADENMETSYN-RXN)
   ATP + L-methionine + H2O => S-adenosyl-L-methionine + phosphate + diphosphate  (cytosol)
   Genes: E_crouaniorum_2c_M_contig21_6382_1